Tlx2
Organism: Rattus norvegicus (translated from human by orthology)
Identifier: A0A0G2JVZ2

Regulation collected from pathway and interaction resources:
1. Rara acts on Tlx2 [SPIKE; PMID 16081280]
2. Signalling regulators without a cited paper, each activates Tlx2: A0A0G2JYE6, Smad1, Smad4, Smad5, Smad9 [Wang]
3. A0A0G2JYE6 induces transcription of Tlx2 [ExTRI, GEREDB, PAZAR, TRRUST, DoRothEA confidence D; PMID 16402914, 17505528, 20044949]
4. A0A0G2JSI8 regulates transcription of Tlx2 [HTRIdb; PMID 20610535]
5. A6I6V7 induces transcription of Tlx2 [GEREDB, TRRUST, DoRothEA confidence D; PMID 20044949]